A KEGG organism pathway
Organism: Rickettsia bellii RML369-C (Prokaryotes > Bacteria > Alphaproteobacteria > Rickettsia)
The steps and any description are KEGG's general ones. This genome's genes are matched to them by orthology.

## Reactions
* L-Alanine <=> D-Alanine (R00401, EC 5.1.1.1). Catalysed by alanine racemase: alr (RBE_1339).

## Compounds on the reference map, across all species
Pyruvate; L-Alanine; D-Alanine; D-Alanyl-D-alanine; O-D-Alanyl-poly(ribitol phosphate); D-Alanyl-alanyl-poly(glycerolphosphate)

Name of this pathway: D-Alanine metabolism - Rickettsia bellii RML369-C
KEGG pathway rbe00473
Class: Metabolism > Metabolism of other amino acids
